Target: Irgq
Organism: Mus musculus (translated from human by orthology)
Evidence: text mining, prediction, high-throughput screens or automatic expansion of pathway diagrams; not curated as such by hand
Identifier: Q8VIM9
Protein name: Immunity-related GTPase family Q protein

Text-mined or predicted regulation:
- Transcription factors without a cited paper, each regulates transcription of Irgq: Ctcf, E2f1, Esr1, Ets1, Hnf4a, Mitf [PAZAR, DoRothEA confidence D]; Esr2 [ReMap, DoRothEA confidence D]; Nrf1 [ENCODE-proximal]; Tfap2c [HOCOMOCO, PAZAR, DoRothEA confidence C]